Phenylalanine metabolism in Selenomonas sputigena ATCC 35185
Subsystem of AGORA2 Selenomonas sputigena ATCC 35185, a genome-scale metabolic model of Selenomonas sputigena ATCC 35185, version 2.01. It holds 12 reactions and 15 genes.

reaction | equation | compartment | EC | gene rule | PMID
DDPA: 3-deoxy-D-arabino-heptulosonate 7-phosphate synthetase | D-Erythrose 4-phosphate + H2O + Phosphoenolpyruvate -> 2-Dehydro-3-deoxy-D-arabino-heptonate 7-phosphate + phosphate | cytosol | 4.1.2.15 | unknown gene and (SELSPUOL_RS00940 or SELSPUOL_RS09515) and unknown gene | -
DHQS: 3-dehydroquinate synthase | 2-Dehydro-3-deoxy-D-arabino-heptonate 7-phosphate -> 3-Dehydroquinate + phosphate | cytosol | 4.2.3.4 | SELSPUOL_RS09280 or SELSPUOL_RS00670 | -
DHQTi: 3-dehydroquinate dehydratase, irreversible | 3-Dehydroquinate -> 3-Dehydroshikimate + H2O | cytosol | 4.2.1.10 | SELSPUOL_RS05255 | -
SHK3Dr: shikimate dehydrogenase | 3-Dehydroshikimate + H+ + NADPH <-> NADP+ + Shikimate | cytosol | 1.1.1.25 | SELSPUOL_RS00600 | -
SHKK: shikimate kinase | ATP + Shikimate -> ADP + H+ + Shikimate 5-phosphate | cytosol | 2.7.1.71 | SELSPUOL_RS00665 | -
PSCVT: 3-phosphoshikimate 1-carboxyvinyltransferase | Phosphoenolpyruvate + Shikimate 5-phosphate <-> 5-O-(1-Carboxyvinyl)-3-phosphoshikimate + phosphate | cytosol | 2.5.1.19 | SELSPUOL_RS04320 | -
CHORS: chorismate synthase | 5-O-(1-Carboxyvinyl)-3-phosphoshikimate -> chorismate + phosphate | cytosol | 4.2.3.5 | SELSPUOL_RS00660 | -
CHORM: chorismate mutase | chorismate -> Prephenate | cytosol | 5.4.99.5 | SELSPUOL_RS05365 | -
LARGNAT: L-arogenate:2-oxoglutarate aminotransferase | L-Arogenate + Oxaloacetate <-> L-aspartate + Prephenate | cytosol | 2.6.1.57 | SELSPUOL_RS04065 or SELSPUOL_RS04640 | -
PPNDH: prephenate dehydratase | H+ + Prephenate -> CO2 + H2O + keto-phenylpyruvate | cytosol | 4.2.1.51 | SELSPUOL_RS09520 | -
PHETA1: Phenylalanine Transaminase | 2-Oxoglutarate + L-phenylalanine <-> L-glutamate + keto-phenylpyruvate | cytosol | 2.6.1.1, 2.6.1.42, 2.6.1.5, 2.6.1.57, 2.6.1.58, 2.6.1.9 | (SELSPUOL_RS04640 or SELSPUOL_RS04065) or (SELSPUOL_RS10470 and unknown gene) | -
HOPNTAL: 4-hydroxy-2-oxopentanoate aldolase | 4-Hydroxy-2-oxopentanoate -> Acetaldehyde + Pyruvate | cytosol | 4.1.3.39 | SELSPUOL_RS09300 | -